EMBL GEMs Desulfospira joergensenii DSM 10085: Nucleotide Salvage Pathway
Organism: Desulfospira joergensenii DSM 10085
87 reactions and 59 genes.
The model file names no subsystems; reactions are grouped by the subsystem or pathway that their identifiers have in BiGG, VMH, KEGG or MetaCyc, so a group may be only a fragment of its pathway.

- AMP + ATP <=> 2 ADP in the cytosol. Adenylate kinase (EC 2.7.4.3), encoded by WP_022664151.1.
- AMP + GTP <=> ADP + GDP in the cytosol. Adentylate kinase (GTP) (EC 2.7.4.4), encoded by WP_022664151.1.
- ATP => CAMP + Diphosphate in the cytosol. Adenylate cyclase (EC 4.6.1.1), encoded by WP_022664819.1 or WP_022665192.1 or WP_022668772.1 or WP_051148505.1 or WP_084680982.1.
- CAMP + H2O => AMP + H+ in the cytosol. 3',5'-cyclic-nucleotide phosphodiesterase (EC 3.1.4.53), encoded by WP_022665018.1.
- ADPribose + H2O => AMP + 2 H+ + Alpha-D-Ribose 5-phosphate in the cytosol. ADPribose diphosphatase (EC 3.6.1.13), encoded by WP_022663730.1 or WP_022666978.1 or WP_022668261.1 or WP_022669018.1.
- 2 ATP + H+ => P1,P4-Bis(5'-adenosyl) tetraphosphate + Diphosphate in the cytosol. Ap4A synthetase (EC 2.7.7), encoded by WP_022668549.1.
- P1,P4-Bis(5'-adenosyl) tetraphosphate + H2O => 2 ADP + 2 H+ in the cytosol. Ap4A hydrolase (EC 3.6.1.41), no gene assigned.
- ATP + H+ + H2O => ITP + Ammonium in the cytosol. ATP amine hydrolysis (spontaneous) (EC 3.5.4.18), spontaneous (no gene).
- AMP + ITP <=> ADP + IDP in the cytosol. Adentylate kinase (ITP), encoded by WP_022664151.1.
- H2O + ITP => H+ + IDP + Phosphate in the cytosol. Nucleoside-triphosphatase (ITP) (EC 3.6.1.5), encoded by WP_022669078.1.
- H2O + ITP => H+ + IMP + Diphosphate in the cytosol. Nucleoside triphosphate pyrophosphorylase (itp) (EC 3.6.1.8), encoded by WP_022664535.1 or WP_022667534.1.
- H2O + IMP => Inosine + Phosphate in the cytosol. 5'-nucleotidase (IMP) (EC 3.1.3.5), encoded by WP_022663719.1.
- Inosine + Phosphate <=> Hypoxanthine + Alpha-D-Ribose 1-phosphate in the cytosol. Purine-nucleoside phosphorylase (Inosine) (EC 2.4.2.15), encoded by WP_022668444.1.
- H2O + Hypoxanthine + NAD+ => H+ + NADH + Xanthine in the cytosol. Hypoxanthine dehydrogenase (EC 1.17.1.4), encoded by WP_022667341.1 or WP_027362817.1.
- Phosphate + Xanthosine <=> Alpha-D-Ribose 1-phosphate + Xanthine in the cytosol. Purine-nucleoside phosphorylase (Xanthosine) (EC 2.4.2.1), no gene assigned.
- Adenosine + Phosphate <=> Adenine + Alpha-D-Ribose 1-phosphate in the cytosol. Purine-nucleoside phosphorylase (Adenosine) (EC 2.4.2.1), encoded by WP_022668444.1.
- Adenine + H+ + H2O => Hypoxanthine + Ammonium in the cytosol. Adenine deaminase (EC 3.5.4.2), encoded by WP_022665888.1 or WP_022666670.1.
- Hypoxanthine + 5-Phospho-alpha-D-ribose 1-diphosphate => IMP + Diphosphate in the cytosol. Hypoxanthine phosphoribosyltransferase (Hypoxanthine) (EC 2.4.2.8), encoded by WP_022665113.1 or WP_022667162.1.
- Deoxyinosine + Phosphate <=> 2-Deoxy-D-ribose 1-phosphate + Hypoxanthine in the cytosol. Purine-nucleoside phosphorylase (Deoxyinosine) (EC 2.4.2.4), encoded by WP_022668444.1.
- Deoxyuridine + Phosphate <=> 2-Deoxy-D-ribose 1-phosphate + Uracil in the cytosol. Deoxyuridine phosphorylase (EC 2.4.2.4), encoded by WP_022668444.1.
- Deoxyadenosine + Phosphate <=> 2-Deoxy-D-ribose 1-phosphate + Adenine in the cytosol. Purine-nucleoside phosphorylase (Deoxyadenosine) (EC 2.4.2.1), encoded by WP_022668444.1.
- Deoxyguanosine + Phosphate <=> 2-Deoxy-D-ribose 1-phosphate + Guanine in the cytosol. Purine-nucleoside phosphorylase (Deoxyguanosine) (EC 2.4.2.4), encoded by WP_022668444.1.
- Guanine + H+ + H2O => Ammonium + Xanthine in the cytosol. Guanine deaminase (EC 3.5.4.3), encoded by WP_033398057.1 or WP_084681183.1.
- H2O + NAD+ + Xanthine => H+ + NADH + Urate in the cytosol. Xanthine dehydrogenase (EC 1.17.1.4), encoded by WP_022667341.1 or WP_027362817.1.
- 5-Phospho-alpha-D-ribose 1-diphosphate + Xanthine => Diphosphate + Xanthosine 5'-phosphate in the cytosol. Xanthine phosphoribosyltransferase (EC 2.4.2.8), encoded by WP_022667162.1.
- H2O + Xanthosine 5'-phosphate => Phosphate + Xanthosine in the cytosol. 5'-nucleotidase (XMP) (EC 3.1.3.5), encoded by WP_022663719.1.
- Guanine + 5-Phospho-alpha-D-ribose 1-diphosphate => GMP + Diphosphate in the cytosol. Guanine phosphoribosyltransferase (EC 2.4.2.8), encoded by WP_022665113.1 or WP_022667162.1.
- ATP + GMP <=> ADP + GDP in the cytosol. Guanylate kinase (GMP:ATP) (EC 2.7.4.8), encoded by WP_022668171.1.
- GMP + H2O => Guanosine + Phosphate in the cytosol. 5'-nucleotidase (GMP) (EC 3.1.3.5), encoded by WP_022663719.1.
- Guanosine + Phosphate <=> Guanine + Alpha-D-Ribose 1-phosphate in the cytosol. Purine-nucleoside phosphorylase (Guanosine) (EC 2.4.2.15), encoded by WP_022668444.1.
- Phosphate + Uridine <=> Alpha-D-Ribose 1-phosphate + Uracil in the cytosol. Pyrimidine-nucleoside phosphorylase (uracil) (EC 2.4.2.3), no gene assigned.
- 5-Phospho-alpha-D-ribose 1-diphosphate + Uracil => Diphosphate + UMP in the cytosol. Uracil phosphoribosyltransferase (EC 2.4.2.9), encoded by WP_022664846.1 or WP_022667023.1.
- H2O + UMP => Phosphate + Uridine in the cytosol. 5'-nucleotidase (UMP) (EC 3.1.3.5), encoded by WP_022663719.1.
- ATP + UMP <=> ADP + UDP in the cytosol. UMP kinase (EC 2.7.4.4), encoded by WP_022664200.1 or WP_022665992.1 or WP_022668459.1.
- Adenine + 5-Phospho-alpha-D-ribose 1-diphosphate => AMP + Diphosphate in the cytosol. Adenine phosphoribosyltransferase (EC 2.4.2.8), encoded by WP_022663859.1.
- Cytosine + H+ + H2O => Ammonium + Uracil in the cytosol. Cytosine deaminase (EC 3.5.4.1), encoded by WP_027363240.1 or WP_084681102.1.
- ATP + CMP <=> ADP + CDP in the cytosol. Cytidylate kinase (CMP) (EC 2.7.4.25), encoded by WP_022668459.1.
- ATP + CDP <=> ADP + CTP in the cytosol. Nucleoside-diphosphate kinase (ATP:CDP) (EC 2.7.4.6), encoded by WP_022664151.1 or WP_022664208.1.
- CTP + H2O => CDP + H+ + Phosphate in the cytosol. Nucleoside-triphosphatase (CTP) (EC 3.6.1.5), encoded by WP_022669078.1.
- CDP + Reduced thioredoxin => DCDP + H2O + Oxidized thioredoxin in the cytosol. Ribonucleoside-diphosphate reductase (CDP) (EC 1.17.4.1), encoded by WP_022663921.1 or WP_022667726.1.
- ATP + DCMP <=> ADP + DCDP in the cytosol. Cytidylate kinase (dCMP) (EC 2.7.4.25), encoded by WP_022668459.1.
- ATP + DCDP <=> ADP + DCTP in the cytosol. Nucleoside-diphosphate kinase (ATP:dCDP) (EC 2.7.4.6), encoded by WP_022664151.1 or WP_022664208.1.
- DCTP + H2O => DCMP + H+ + Diphosphate in the cytosol. Nucleoside triphosphate pyrophosphorylase (dctp) (EC 3.6.1.65), encoded by WP_022664535.1.
- DCMP + H2O => Deoxycytidine + Phosphate in the cytosol. 5'-nucleotidase (dCMP) (EC 3.1.3.89), encoded by WP_022663719.1.
- CTP + H2O => CMP + H+ + Diphosphate in the cytosol. Nucleoside triphosphate pyrophosphorylase (ctp) (EC 3.6.1.8), encoded by WP_022664535.1.
- CTP + Reduced thioredoxin => DCTP + H2O + Oxidized thioredoxin in the cytosol. Ribonucleoside triphosphate reductase  CTP (EC 1.17.4.2), encoded by WP_022666488.1.
- 2 GTP => 2 Diphosphate + Cyclic diguanosine monophosphate in the cytosol. Diguanylate cyclase, encoded by WP_022664760.1 or WP_022665194.1 or WP_022665237.1 or WP_022665910.1 or WP_022666095.1 or WP_022666482.1 or WP_022667417.1 or WP_022668473.1 or WP_022668487.1 or WP_022668645.1 or WP_022669196.1 or WP_022669318.1.
- GTP + H+ + H2O => Ammonium + XTP in the cytosol. GTP amine hydrolysis (spontaneous), spontaneous (no gene).
- H2O + XTP => H+ + Diphosphate + Xanthosine 5'-phosphate in the cytosol. Nucleoside triphosphate pyrophosphorylase (xtp) (EC 3.6.1.66), encoded by WP_022667534.1.
- H2O + 5-Phosphoguanylyl(3->5)guanosine => 2 GMP + H+ in the cytosol. Linear diguanylate phosphodiesterase, no gene assigned.
- ATP + GDP <=> ADP + GTP in the cytosol. Nucleoside-diphosphate kinase (ATP:GDP) (EC 2.7.4.6), encoded by WP_022664151.1 or WP_022664208.1.
- ATP + UDP <=> ADP + UTP in the cytosol. Nucleoside-diphosphate kinase (ATP:UDP) (EC 2.7.4.6), encoded by WP_022664151.1 or WP_022664208.1.
- H2O + UTP => H+ + Diphosphate + UMP in the cytosol. Nucleoside triphosphate pyrophosphorylase (utp) (EC 3.6.1.8), encoded by WP_022664535.1.
- Reduced thioredoxin + UTP => DUTP + H2O + Oxidized thioredoxin in the cytosol. Ribonucleoside triphosphate reductase  UTP (EC 1.17.4.2), encoded by WP_022666488.1.
- DUTP + H2O => DUMP + H+ + Diphosphate in the cytosol. DUTP diphosphatase (EC 3.6.1.23), encoded by WP_022664535.1.
- DUMP + H2O => Deoxyuridine + Phosphate in the cytosol. 5'-nucleotidase (dUMP) (EC 3.1.3.89), encoded by WP_022663719.1.
- DUMP + 5,10-Methylenetetrahydrofolate => 7,8-Dihydrofolate + DTMP in the cytosol. Thymidylate synthase (EC 2.1.1.45), encoded by WP_022664778.1 or WP_022667338.1.
- ATP + DTMP <=> ADP + DTDP in the cytosol. DTMP kinase (EC 2.7.4.9), encoded by WP_022668099.1.
- ATP + DTDP <=> ADP + DTTP in the cytosol. Nucleoside-diphosphate kinase (ATP:dTDP) (EC 2.7.4.6), encoded by WP_022664151.1 or WP_022664208.1.
- DTTP + H2O => DTMP + H+ + Diphosphate in the cytosol. Nucleoside triphosphate pyrophosphorylase (dttp) (EC 3.6.1.19), encoded by WP_022664535.1.
- DTMP + H2O => Phosphate + Thymidine in the cytosol. 5'-nucleotidase (dTMP) (EC 3.1.3.89), encoded by WP_022663719.1.
- ATP + Thymidine => ADP + DTMP + H+ in the cytosol. Thymidine kinase (ATP:thymidine) (EC 2.7.1.21), encoded by WP_022668099.1.
- ATP + DUMP <=> ADP + DUDP in the cytosol. Uridylate kinase (dUMP) (EC 2.7.4.9), encoded by WP_022664200.1 or WP_022665992.1 or WP_022668099.1.
- ATP + DUDP <=> ADP + DUTP in the cytosol. Nucleoside-diphosphate kinase (ATP:dUDP) (EC 2.7.4.6), encoded by WP_022664151.1 or WP_022664208.1.
- ATP + H+ + Nicotinate D-ribonucleotide <=> Deamino-NAD+ + Diphosphate in the cytosol. Nicotinate-nucleotide adenylyltransferase (EC 2.7.7.18), encoded by WP_022665716.1 or WP_022667595.1.
- CMP + H2O => Cytidine + Phosphate in the cytosol. 5'-nucleotidase (CMP) (EC 3.1.3.91), encoded by WP_022663719.1.
- AMP + H2O => Adenosine + Phosphate in the cytosol. 5'-nucleotidase (AMP) (EC 3.1.3.5), encoded by WP_022663719.1.
- Adenosine + H+ + H2O => Inosine + Ammonium in the cytosol. Adenosine deaminase (EC 3.5.4.4), encoded by WP_022665502.1.
- Adenosine + ATP => ADP + AMP + H+ in the cytosol. Adenosine kinase (EC 2.7.1.74), encoded by WP_022664151.1 or WP_022668062.1.
- GTP + H2O => GDP + H+ + Phosphate in the cytosol. Nucleoside-triphosphatase (GTP) (EC 3.6.5.6), encoded by WP_022669078.1.
- GTP + H2O => GMP + H+ + Diphosphate in the cytosol. Nucleoside triphosphate pyrophosphorylase (gtp) (EC 3.6.1.8), encoded by WP_022664535.1 or WP_022666978.1.
- ATP + H2O => AMP + H+ + Diphosphate in the cytosol. Nucleoside triphosphate pyrophosphorylase (atp) (EC 3.6.1.8), encoded by WP_022664535.1.
- ADP + Reduced thioredoxin => DADP + H2O + Oxidized thioredoxin in the cytosol. Ribonucleoside-diphosphate reductase (ADP) (EC 1.17.4.1), encoded by WP_022663921.1 or WP_022667726.1.
- ATP + DAMP <=> ADP + DADP in the cytosol. Deoxyadenylate kinase (EC 2.7.4.3), encoded by WP_022664151.1 or WP_033398353.1.
- ATP + DADP <=> ADP + DATP in the cytosol. Nucleoside-diphosphate kinase (ATP:dADP) (EC 2.7.4.6), encoded by WP_022664151.1 or WP_022664208.1.
- DATP + H2O => DAMP + H+ + Diphosphate in the cytosol. Nucleoside triphosphate pyrophosphorylase (datp) (EC 3.6.1.19), encoded by WP_022664535.1.
- DAMP + H2O => Deoxyadenosine + Phosphate in the cytosol. 5'-nucleotidase (dAMP) (EC 3.1.3.89), encoded by WP_022663719.1.
- Deoxyadenosine + H+ + H2O => Deoxyinosine + Ammonium in the cytosol. Deoxyadenosine deaminase (EC 3.5.4.4), encoded by WP_022665502.1.
- GDP + Reduced thioredoxin => DGDP + H2O + Oxidized thioredoxin in the cytosol. Ribonucleoside-diphosphate reductase (GDP) (EC 1.17.4.1), encoded by WP_022663921.1 or WP_022667726.1.
- ATP + DGMP <=> ADP + DGDP in the cytosol. Deoxyguanylate kinase (dGMP:ATP) (EC 2.7.4.8), encoded by WP_022668171.1.
- ATP + DGDP <=> ADP + DGTP in the cytosol. Nucleoside-diphosphate kinase (ATP:dGDP) (EC 2.7.4.6), encoded by WP_022664151.1 or WP_022664208.1.
- DGTP + H2O => DGMP + H+ + Diphosphate in the cytosol. Nucleoside triphosphate pyrophosphorylase (dgtp) (EC 3.6.1.19), encoded by WP_022664535.1 or WP_022666978.1.
- DGMP + H2O => Deoxyguanosine + Phosphate in the cytosol. 5'-nucleotidase (dGMP) (EC 3.1.3.89), encoded by WP_022663719.1.
- DGTP + H2O => Deoxyguanosine + Inorganic triphosphate in the cytosol. Nucleoside triphosphate tripolyhydrolase (EC 3.1.5.1), encoded by WP_022665260.1.
- Reduced thioredoxin + UDP => DUDP + H2O + Oxidized thioredoxin in the cytosol. Ribonucleoside-diphosphate reductase (UDP) (EC 1.17.4.1), encoded by WP_022663921.1 or WP_022667726.1.
- ATP + Reduced thioredoxin => DATP + H2O + Oxidized thioredoxin in the cytosol. Ribonucleoside triphosphate reductase  ATP (EC 1.17.4.2), encoded by WP_022666488.1.
- GTP + Reduced thioredoxin => DGTP + H2O + Oxidized thioredoxin in the cytosol. Ribonucleoside triphosphate reductase  GTP (EC 1.17.4.2), encoded by WP_022666488.1.